Organism: Pycnonotus jocosus. Proteins placed by automatic annotation (unreviewed entries).

Sub-pathway: CTP from cytidine
Step 1 of 3: uridine/cytidine kinase (EC 2.7.1.48). Genes: Uck1 (PYCJOC_R09449, A0A7L2NHI0), Uck2 (PYCJOC_R03550, A0A7L2NXS5)
  uridine + ATP = UMP + ADP + H(+) [RHEA:16825]
  cytidine + ATP = CMP + ADP + H(+) [RHEA:24674]
Step 1 of 3: uridine/cytidine kinase (EC 2.7.1.48). Genes: Uckl1_0 (PYCJOC_R10736, A0A7L2PCC1)
  cytidine + ATP = CMP + ADP + H(+) [RHEA:24674]
  uridine + ATP = UMP + ADP + H(+) [RHEA:16825]

Pathway: CTP biosynthesis via salvage pathway (pyrimidine metabolism) in Pycnonotus jocosus.
